Degradation of flavonoids - Enterococcus innesii
KEGG pathway eie00946
Organism: Enterococcus innesii (Prokaryotes > Bacteria > Bacilli > Enterococcus)
Projected from a reference pathway through KEGG orthologs, so not all of it need apply to this organism.
Class: Metabolism > Biosynthesis of other secondary metabolites

Flavonoids are polyphenolic compounds with the C6-C3-C6 skeleton structure. Natural flavonoids, including their O-glycoside and C-glycoside forms, are synthesized as plant secondary metabolites and thus ubiquitously found in foods of plant origin. Because of the potential health benefits of dietary flavonoids, there has been much interest in characterizing the involvement of gut microbiome and identifying key metabolites and their interactions. For example, equol metabolized from soy products is known to have estrogenic activity.

Reactions:
- Daidzin => Daidzein. Daidzin + H2O <=> Daidzein + beta-D-Glucose (R13051, EC 3.2.1.21). Catalysed by beta-glucosidase: ENLAB_05400, ENLAB_12510, ENLAB_21850, ENLAB_30620; beta-glucosidase: ENLAB_23690.
- Genistin => Genistein. Genistin + H2O <=> Genistein + beta-D-Glucose (R13052, EC 3.2.1.21). Catalysed by beta-glucosidase: ENLAB_05400, ENLAB_12510, ENLAB_21850, ENLAB_30620; beta-glucosidase: ENLAB_23690.
- Puerarin => Daidzein. Puerarin <=> Daidzein + 1,5-Anhydro-D-erythro-hex-1-en-3-ulose (R13053). Catalysed by puerarin oxidase: ENLAB_20380; deglycosylation enzyme subunit DgpB: ENLAB_20340; deglycosylation enzyme subunit DgpC: ENLAB_20350.
- Rutin => Isoquercitrin. Rutin + H2O <=> Isoquercitrin + beta-L-Rhamnose (R13063, EC 3.2.1.40). Catalysed by alpha-L-rhamnosidase: ENLAB_23930.
- Isoquercitrin => Quercetin. Isoquercitrin + H2O <=> Quercetin + beta-D-Glucose (R13065, EC 3.2.1.21). Catalysed by beta-glucosidase: ENLAB_05400, ENLAB_12510, ENLAB_21850, ENLAB_30620; beta-glucosidase: ENLAB_23690.
- Naringin => Naringenin 7-O-beta-D-glucoside. Naringin + H2O <=> Naringenin 7-O-beta-D-glucoside + beta-L-Rhamnose (R13064, EC 3.2.1.40). Catalysed by alpha-L-rhamnosidase: ENLAB_23930.
- Naringenin 7-O-beta-D-glucoside => Naringenin. Naringenin 7-O-beta-D-glucoside + H2O <=> Naringenin + beta-D-Glucose (R13081, EC 3.2.1.21). Catalysed by beta-glucosidase: ENLAB_05400, ENLAB_12510, ENLAB_21850, ENLAB_30620; beta-glucosidase: ENLAB_23690.
